One subsystem of KBase model GCF_000013185.1, a genome-scale metabolic model of Baumannia cicadellinicola str. Hc (Homalodisca coagulata): 30 reactions and 23 genes.
The model file names no subsystems; reactions are grouped by the subsystem or pathway that their identifiers have in BiGG, VMH, KEGG or MetaCyc, so a group may be only a fragment of its pathway.

- ATP + AMP + H+ ⇌ 2 ADP in the cytosol. ATP:AMP phosphotransferase (EC 2.7.4.3), encoded by BCI_RS00585.
- H+ + 5'-Phosphoribosyl-4-carboxy-5-aminoimidazole → CO2 + AIR in the cytosol. 1-(5-Phospho-D-ribosyl)-5-amino-4-imidazolecarboxylate carboxy-lyase (EC 4.1.1.21), encoded by (BCI_RS00595 and BCI_RS00590) or BCI_RS00590 or BCI_RS00595.
- ATP + 5'-Phosphoribosylformylglycinamidine ⇌ ADP + Phosphate + H+ + AIR in the cytosol. 2-(Formamido)-N1-(5-phosphoribosyl)acetamidine cyclo-ligase (ADP-forming) (EC 6.3.3.1), encoded by BCI_RS00360.
- 5-Hydroxy-2-oxo-4-ureido-2,5-dihydro-1H-imidazole-5-carboxylate → CO2 + (R)-Allantoin in the cytosol. rxn04457, no gene assigned.
- H2O + L-Glutamine + PRPP → PPi + L-Glutamate + H+ + 5-Phosphoribosylamine in the cytosol. 5-phosphoribosylamine:diphosphate phospho-alpha-D-ribosyltransferase (glutamate-amidating) (EC 2.4.2.14), encoded by BCI_RS01820.
- ATP + Glycine + 5-Phosphoribosylamine → ADP + Phosphate + H+ + GAR in the cytosol. 5-Phospho-D-ribosylamine:glycine ligase (ADP-forming) (EC 6.3.4.13), encoded by BCI_RS00180.
- 10-Formyltetrahydrofolate + GAR ⇌ H+ + Tetrahydrofolate + N-Formyl-GAR in the cytosol. 10-Formyltetrahydrofolate:5'-phosphoribosylglycinamide formyltransferase (EC 2.1.2.2), encoded by BCI_RS00365.
- 10-Formyltetrahydrofolate + AICAR ⇌ Tetrahydrofolate + FAICAR in the cytosol. 10-Formyltetrahydrofolate:5'-phosphoribosyl-5-amino-4-imidazolecarboxamide formyltransferase (EC 2.1.2.3), encoded by BCI_RS00175.
- H2O + IMP ⇌ FAICAR in the cytosol. IMP 1,2-hydrolase (decyclizing) (EC 2.1.2.3, 3.5.4.10), encoded by BCI_RS00175.
- H2O + ATP + L-Glutamine + N-Formyl-GAR → ADP + Phosphate + L-Glutamate + H+ + 5'-Phosphoribosylformylglycinamidine in the cytosol. 5'-Phosphoribosylformylglycinamide:L-glutamine amido-ligase (ADP-forming) (EC 6.3.5.3), encoded by BCI_RS00010.
- ATP + GDP ⇌ ADP + GTP in the cytosol. ATP:GDP phosphotransferase (EC 2.7.4.6), encoded by BCI_RS00035.
- GTP + L-Aspartate + IMP → Phosphate + GDP + 2 H+ + Adenylosuccinate in the cytosol. IMP:L-aspartate ligase (GDP-forming) (EC 6.3.4.4), encoded by BCI_RS02860.
- Adenylosuccinate ⇌ AMP + Fumarate in the cytosol. N6-(1,2-dicarboxyethyl)AMP AMP-lyase (fumarate-forming) (EC 4.3.2.2), encoded by BCI_RS02100.
- SAICAR ⇌ H+ + Fumarate + AICAR in the cytosol. 1-(5'-Phosphoribosyl)-5-amino-4-(N-succinocarboxamide)-imidazole AMP-lyase (EC 4.3.2.2), encoded by BCI_RS02100.
- H2O + AppppA → 2 ADP in the cytosol. P1,P4-bis(5'-adenosyl)-tetraphosphate nucleotidebisphosphohydrolase (EC 3.6.1.41), encoded by BCI_RS02790.
- ATP + H+ + dGMP ⇌ ADP + dGDP in the cytosol. ATP:(d)GMP phosphotransferase (EC 2.7.4.12, 2.7.4.8), encoded by BCI_RS00545.
- ATP + dGDP ⇌ ADP + dGTP in the cytosol. ATP:dGDP phosphotransferase (EC 2.7.4.6), encoded by BCI_RS00035.
- ATP + L-Aspartate + 5'-Phosphoribosyl-4-carboxy-5-aminoimidazole → ADP + Phosphate + H+ + SAICAR in the cytosol. 1-(5-Phosphoribosyl)-5-amino-4-carboxyimidazole:L-aspartate ligase (ADP-forming) (EC 6.3.2.6), encoded by BCI_RS00355.
- ATP + IDP ⇌ ADP + ITP in the cytosol. ATP:IDP phosphotransferase (EC 2.7.4.6), encoded by BCI_RS00035.
- ADP + trdrd → H2O + dADP + trdox in the cytosol. 2'-Deoxyadenosine 5'-diphosphate:oxidized-thioredoxin 2'-oxidoreductase (EC 1.17.4.1), encoded by BCI_RS01905 or BCI_RS01910.
- ATP + H+ + dAMP ⇌ ADP + dADP in the cytosol. ATP:dAMP phosphotransferase (EC 2.7.4.11, 2.7.4.3), encoded by BCI_RS00585.
- ATP + dADP ⇌ ADP + dATP in the cytosol. ATP:dADP phosphotransferase (EC 2.7.4.6), encoded by BCI_RS00035.
- ATP + Sulfate ⇌ PPi + APS in the cytosol. ATP:sulfate adenylyltransferase (EC 2.7.7.4), encoded by BCI_RS01055 or BCI_RS01050.
- ATP + APS ⇌ ADP + 3-phosphoadenylylsulfate + H+ in the cytosol. ATP:adenylylsulfate 3'-phosphotransferase (EC 2.7.1.25), encoded by BCI_RS01045.
- ATP + GTP ⇌ AMP + 2 H+ + Guanosine 5'-triphosphate,3'-diphosphate in the cytosol. ATP:GTP 3'-diphosphotransferase (EC 2.7.6.5), encoded by BCI_RS01100.
- ATP → PPi + H+ + cAMP in the cytosol. ATP diphosphate-lyase (cyclizing; 3',5'-cyclic-AMP-forming) (EC 4.6.1.1), encoded by BCI_RS03255 or BCI_RS03255.
- H2O + NAD + IMP ⇌ NADH + H+ + XMP in the cytosol. IMP:NAD+ oxidoreductase (EC 1.1.1.205), encoded by BCI_RS03225.
- ATP + NH3 + XMP → PPi + AMP + 3 H+ + GMP in the cytosol. Xanthosine-5'-phosphate:ammonia ligase (AMP-forming) (EC 6.3.4.1, 6.3.5.2), no gene assigned.
- ATP + H+ + GMP ⇌ ADP + GDP in the cytosol. ATP:GMP phosphotransferase (EC 2.7.4.8), encoded by BCI_RS00545.
- GDP + trdrd → H2O + dGDP + trdox in the cytosol. 2'-Deoxyguanosine 5'-diphosphate:oxidized-thioredoxin 2'-oxidoreductase (EC 1.17.4.1), encoded by BCI_RS01905 or BCI_RS01910.

Subsystem: Purine metabolism